Organism: Kalanchoe fedtschenkoi
Source: KfedtschenkoiCyc enzyme list, placed on PMN pathways by enzyme name (computationally predicted pathway/genome database)

Steps:
1. CO2 + H2O <=> hydrogen carbonate + H+ (EC 4.2.1.1)
   enzyme: carbonic anhydrase, encoded by Kaladp0018s0289, Kaladp0018s0287, Kaladp0187s0001, Kaladp0538s0011, Kaladp0081s0140, Kaladp0081s0143, Kaladp0095s0400, Kaladp0095s0176, Kaladp0034s0051, Kaladp0034s0052, Kaladp0024s0122, Kaladp0014s0024, Kaladp0059s0136, Kaladp0002s0128
2. phosphoenolpyruvate + hydrogen carbonate => phosphate + oxaloacetate (EC 4.1.1.31)
   enzyme: phosphoenolpyruvate carboxylase, encoded by Kaladp0011s0355, Kaladp0011s1355, Kaladp0095s0055, Kaladp0062s0055, Kaladp0048s0578

Genes (19): Kaladp0018s0289, Kaladp0018s0287, Kaladp0187s0001, Kaladp0538s0011, Kaladp0081s0140, Kaladp0081s0143, Kaladp0095s0400, Kaladp0095s0176, Kaladp0034s0051, Kaladp0034s0052, Kaladp0024s0122, Kaladp0014s0024, Kaladp0059s0136, Kaladp0002s0128, Kaladp0011s0355, Kaladp0011s1355, Kaladp0095s0055, Kaladp0062s0055, Kaladp0048s0578

This is the pathway CO2 fixation into oxaloacetate (anaplerotic)

Identifier: PWYQT-4429
Synonyms: CO2 fixation into oxaloacetic acid (anaplerotic)
Pathway class: CO2 Fixation
Evidence in the reference record: experimental
References: PMID 12913167

Summary (from the reference record of this pathway):
This anapleurotic pathway replenishes the intermediates of the TCA cycle II (plants and fungi). Whereas in the leaves of C4 and CAM plants, the phosphoenolpyruvate carboxylase catalyzes the primary fixation of atmospheric CO2, in most non-photosynthetic tissues and in the leaves of C3 plants, it is the major anapleurotic enzyme for the replenishement of intermediates of the TCA cycle via oxaloacetate. A number of genes have been identified in Arabidopsis thaliana that are predicted to encore phosphoenolpyruvate carboxylases [PMID 16283377]. However, to date, none of their gene products have been confirmed to catalyze the predicted activity.
